Pyrimidine metabolism in Aeromonas bestiarum
Subsystem of Aeromonas_bestiarum_S14_bc14_testmultiplegenomes (TheMEMOLab/SalmonMicrobialGenomeAtlas_SMGA), a genome-scale metabolic model of Aeromonas bestiarum. It holds 70 reactions and 41 genes.
The model file names no subsystems; reactions are grouped by the subsystem or pathway that their identifiers have in BiGG, VMH, KEGG or MetaCyc, so a group may be only a fragment of its pathway.

1. ATP 2 deoxy 5 hydroxymethylcytidine 5 diphosphate phosphotransferase, EC 2.7.4.6
   ATP + 2do5hmc5dp -> ADP + 2do5hmc5tp  (cytosol)
   Genes: Aeromonas_bestiarum_S14_bc14__testmultiplegenomes.RAST.CDS.2439

2. ATP UDP phosphotransferase, EC 2.7.4.6
   ATP + UDP <-> ADP + UTP  (cytosol)
   Genes: Aeromonas_bestiarum_S14_bc14__testmultiplegenomes.RAST.CDS.2439

3. UTP cytidine 5 phosphotransferase, EC 2.7.1.48
   UTP + Cytidine -> H+ + UDP + CMP  (cytosol)
   Genes: Aeromonas_bestiarum_S14_bc14__testmultiplegenomes.RAST.CDS.2821

4. UTP ammonia ligase ADP forming, EC 6.3.4.2
   ATP + Ammonium + UTP -> 2 H+ + ADP + Phosphate + CTP  (cytosol)
   Genes: Aeromonas_bestiarum_S14_bc14__testmultiplegenomes.RAST.CDS.1356

5. CTP diphosphohydrolase diphosphate forming, EC 3.6.1.-, 3.6.1.65, 3.6.1.8
   H2O + CTP -> 2 H+ + Diphosphate + CMP  (cytosol)
   Genes: Aeromonas_bestiarum_S14_bc14__testmultiplegenomes.RAST.CDS.1355

6. CTP aminohydrolase, EC 3.5.4.13
   H2O + H+ + CTP -> Ammonium + UTP  (cytosol)
   Genes: Aeromonas_bestiarum_S14_bc14__testmultiplegenomes.RAST.CDS.2822

7. UTP L glutamine amido ligase ADP forming, EC 6.3.4.2
   ATP + H2O + L-Glutamine + UTP -> 2 H+ + ADP + Phosphate + L-Glutamate + CTP  (cytosol)
   Genes: Aeromonas_bestiarum_S14_bc14__testmultiplegenomes.RAST.CDS.1356

8. ATP CDP phosphotransferase, EC 2.7.4.6
   ATP + CDP <-> ADP + CTP  (cytosol)
   Genes: Aeromonas_bestiarum_S14_bc14__testmultiplegenomes.RAST.CDS.2439

9. 2 Deoxyuridine 5 triphosphate oxydized thioredoxin 2 oxidoreductase, EC 1.17.4.2
   CTP + Reduced thioredoxin -> H2O + DCTP + Oxidized thioredoxin  (cytosol)
   Genes: Aeromonas_bestiarum_S14_bc14__testmultiplegenomes.RAST.CDS.1812

10. dCTP aminohydrolase, EC 3.5.4.13
   H2O + H+ + DCTP -> Ammonium + DUTP  (cytosol)
   Genes: Aeromonas_bestiarum_S14_bc14__testmultiplegenomes.RAST.CDS.2822

11. dUTP nucleotidohydrolase, EC 3.6.1.19, 3.6.1.23
   H2O + DUTP -> 2 H+ + Diphosphate + DUMP  (cytosol)
   Genes: Aeromonas_bestiarum_S14_bc14__testmultiplegenomes.RAST.CDS.657

12. ATP dUMP phosphotransferase, EC 2.7.4.4, 2.7.4.9
   ATP + H+ + DUMP <-> ADP + DUDP  (cytosol)
   Genes: Aeromonas_bestiarum_S14_bc14__testmultiplegenomes.RAST.CDS.2845

13. ATP dUDP phosphotransferase, EC 2.7.4.6
   ATP + DUDP <-> ADP + DUTP  (cytosol)
   Genes: Aeromonas_bestiarum_S14_bc14__testmultiplegenomes.RAST.CDS.2439

14. dUTP uridine 5 phosphotransferase, EC 2.7.1.48
   Uridine + DUTP <-> H+ + UMP + DUDP  (cytosol)
   Genes: Aeromonas_bestiarum_S14_bc14__testmultiplegenomes.RAST.CDS.2821

15. dUTP cytidine 5 phosphotransferase, EC 2.7.1.48
   Cytidine + DUTP <-> H+ + CMP + DUDP  (cytosol)
   Genes: Aeromonas_bestiarum_S14_bc14__testmultiplegenomes.RAST.CDS.2821

16. ATP UMP phosphotransferase, EC 2.7.4.14, 2.7.4.22, 2.7.4.4
   ATP + H+ + UMP <-> ADP + UDP  (cytosol)
   Genes: Aeromonas_bestiarum_S14_bc14__testmultiplegenomes.RAST.CDS.1760

17. Uridine 5 monophosphate phosphohydrolase, EC 3.1.3.5
   H2O + UMP -> Phosphate + Uridine  (cytosol)
   Genes: (Aeromonas_bestiarum_S14_bc14__testmultiplegenomes.RAST.CDS.516 or Aeromonas_bestiarum_S14_bc14__testmultiplegenomes.RAST.CDS.1362 or Aeromonas_bestiarum_S14_bc14__testmultiplegenomes.RAST.CDS.3559) or (Aeromonas_bestiarum_S14_bc14__testmultiplegenomes.RAST.CDS.3890 or Aeromonas_bestiarum_S14_bc14__testmultiplegenomes.RAST.CDS.1548 or Aeromonas_bestiarum_S14_bc14__testmultiplegenomes.RAST.CDS.3108) or Aeromonas_bestiarum_S14_bc14__testmultiplegenomes.RAST.CDS.1362

18. ATP uridine 5 phosphotransferase, EC 2.7.1.48
   ATP + Uridine -> H+ + ADP + UMP  (cytosol)
   Genes: Aeromonas_bestiarum_S14_bc14__testmultiplegenomes.RAST.CDS.2821

19. ITP uridine 5 phosphotransferase, EC 2.7.1.48
   ITP + Uridine <-> H+ + UMP + IDP  (cytosol)
   Genes: Aeromonas_bestiarum_S14_bc14__testmultiplegenomes.RAST.CDS.2821

20. ITP cytidine 5 phosphotransferase, EC 2.7.1.48
   Cytidine + ITP <-> H+ + CMP + IDP  (cytosol)
   Genes: Aeromonas_bestiarum_S14_bc14__testmultiplegenomes.RAST.CDS.2821

21. dATP uridine 5 phosphotransferase, EC 2.7.1.48
   Uridine + DATP <-> H+ + UMP + DADP  (cytosol)
   Genes: Aeromonas_bestiarum_S14_bc14__testmultiplegenomes.RAST.CDS.2821

22. dATP cytidine 5 phosphotransferase, EC 2.7.1.48
   Cytidine + DATP <-> H+ + CMP + DADP  (cytosol)
   Genes: Aeromonas_bestiarum_S14_bc14__testmultiplegenomes.RAST.CDS.2821

23. dGTP uridine 5 phosphotransferase, EC 2.7.1.48
   Uridine + DGTP <-> H+ + UMP + DGDP  (cytosol)
   Genes: Aeromonas_bestiarum_S14_bc14__testmultiplegenomes.RAST.CDS.2821

24. dGTP cytidine 5 phosphotransferase, EC 2.7.1.48
   Cytidine + DGTP <-> H+ + CMP + DGDP  (cytosol)
   Genes: Aeromonas_bestiarum_S14_bc14__testmultiplegenomes.RAST.CDS.2821

25. dCTP uridine 5 phosphotransferase, EC 2.7.1.48
   Uridine + DCTP <-> H+ + UMP + DCDP  (cytosol)
   Genes: Aeromonas_bestiarum_S14_bc14__testmultiplegenomes.RAST.CDS.2821

26. ATP dCMP phosphotransferase, EC 2.7.4.14, 2.7.4.25
   ATP + H+ + DCMP <-> ADP + DCDP  (cytosol)
   Genes: Aeromonas_bestiarum_S14_bc14__testmultiplegenomes.RAST.CDS.2495

27. ATP dCDP phosphotransferase, EC 2.7.4.6
   ATP + DCDP <-> ADP + DCTP  (cytosol)
   Genes: Aeromonas_bestiarum_S14_bc14__testmultiplegenomes.RAST.CDS.2439

28. dCTP cytidine 5 phosphotransferase, EC 2.7.1.48
   Cytidine + DCTP <-> H+ + CMP + DCDP  (cytosol)
   Genes: Aeromonas_bestiarum_S14_bc14__testmultiplegenomes.RAST.CDS.2821

29. UTP uridine 5 phosphotransferase, EC 2.7.1.48
   UTP + Uridine -> H+ + UDP + UMP  (cytosol)
   Genes: Aeromonas_bestiarum_S14_bc14__testmultiplegenomes.RAST.CDS.2821

30. GTP uridine 5 phosphotransferase, EC 2.7.1.48
   GTP + Uridine -> H+ + UMP + GDP  (cytosol)
   Genes: Aeromonas_bestiarum_S14_bc14__testmultiplegenomes.RAST.CDS.2821

31. Uridine ribohydrolase, EC 3.2.2.3, 3.2.2.8
   H2O + Uridine <-> Uracil + D-Ribose  (cytosol)
   Genes: Aeromonas_bestiarum_S14_bc14__testmultiplegenomes.RAST.CDS.2110

32. Cytidine ribohydrolase, EC 3.2.2.3, 3.2.2.8
   H2O + Cytidine <-> Cytosine + D-Ribose  (cytosol)
   Genes: Aeromonas_bestiarum_S14_bc14__testmultiplegenomes.RAST.CDS.2110

33. Cytidine 5 monophosphate phosphoribohydrolase, EC 3.2.2.10
   H2O + CMP <-> Cytosine + Alpha-D-Ribose 5-phosphate  (cytosol)
   Genes: Aeromonas_bestiarum_S14_bc14__testmultiplegenomes.RAST.CDS.1734

34. Cytosine aminohydrolase, EC 3.5.4.1
   H2O + H+ + Cytosine -> Ammonium + Uracil  (cytosol)
   Genes: Aeromonas_bestiarum_S14_bc14__testmultiplegenomes.RAST.CDS.532

35. UMP diphosphate phospho alpha D ribosyltransferase, EC 2.4.2.9
   5-Phospho-alpha-D-ribose 1-diphosphate + Uracil -> H+ + Diphosphate + UMP  (cytosol)
   Genes: Aeromonas_bestiarum_S14_bc14__testmultiplegenomes.RAST.CDS.3549

36. uracil hydro lyase adding D ribose 5 phosphatepseudouridine 5 phosphate forming, EC 3.2.-.-, 4.2.1.70
   Alpha-D-Ribose 5-phosphate + Uracil -> H2O + Pseudouridine 5 phosphate  (cytosol)
   Genes: Aeromonas_bestiarum_S14_bc14__testmultiplegenomes.RAST.CDS.4136

37. Uridine phosphate alpha D ribosyltransferase, EC 2.4.2.2, 2.4.2.3
   Phosphate + Uridine <-> Uracil + Alpha-D-Ribose 1-phosphate  (cytosol)
   Genes: Aeromonas_bestiarum_S14_bc14__testmultiplegenomes.RAST.CDS.2108

38. deoxyuridine orthophosphate 2 deoxy D ribosyltransferase, EC 2.4.2.1, 2.4.2.23, 2.4.2.3
   Phosphate + Deoxyuridine <-> Uracil + 2-Deoxy-D-ribose 1-phosphate  (cytosol)
   Genes: Aeromonas_bestiarum_S14_bc14__testmultiplegenomes.RAST.CDS.3741 or Aeromonas_bestiarum_S14_bc14__testmultiplegenomes.RAST.CDS.4429

39. thymidine phosphate deoxy alpha D ribosyltransferase, EC 2.4.2.2, 2.4.2.4
   Phosphate + Thymidine <-> Thymine + 2-Deoxy-D-ribose 1-phosphate  (cytosol)
   Genes: Aeromonas_bestiarum_S14_bc14__testmultiplegenomes.RAST.CDS.4431

40. dTTP uridine 5 phosphotransferase, EC 2.7.1.48
   Uridine + DTTP -> H+ + UMP + DTDP  (cytosol)
   Genes: Aeromonas_bestiarum_S14_bc14__testmultiplegenomes.RAST.CDS.2821

41. ATP dTDP phosphotransferase, EC 2.7.4.6
   ATP + DTDP <-> ADP + DTTP  (cytosol)
   Genes: Aeromonas_bestiarum_S14_bc14__testmultiplegenomes.RAST.CDS.2439

42. dTTP cytidine 5 phosphotransferase, EC 2.7.1.48
   Cytidine + DTTP -> H+ + CMP + DTDP  (cytosol)
   Genes: Aeromonas_bestiarum_S14_bc14__testmultiplegenomes.RAST.CDS.2821

43. ATP dTMP phosphotransferase, EC 2.7.4.12, 2.7.4.13, 2.7.4.9
   ATP + H+ + DTMP <-> ADP + DTDP  (cytosol)
   Genes: Aeromonas_bestiarum_S14_bc14__testmultiplegenomes.RAST.CDS.2845

44. 5 10 Methylenetetrahydrofolate dUMP C methyltransferase, EC 2.1.1.45
   5,10-Methylenetetrahydrofolate + DUMP -> 7,8-Dihydrofolate + DTMP  (cytosol)
   Genes: Aeromonas_bestiarum_S14_bc14__testmultiplegenomes.RAST.CDS.1205

45. Thymidylate 5 phosphohydrolase, EC 3.1.3.35, 3.1.3.5
   H2O + DTMP -> Phosphate + Thymidine  (cytosol)
   Genes: (Aeromonas_bestiarum_S14_bc14__testmultiplegenomes.RAST.CDS.1362 or Aeromonas_bestiarum_S14_bc14__testmultiplegenomes.RAST.CDS.3559 or Aeromonas_bestiarum_S14_bc14__testmultiplegenomes.RAST.CDS.516) or (Aeromonas_bestiarum_S14_bc14__testmultiplegenomes.RAST.CDS.3890 or Aeromonas_bestiarum_S14_bc14__testmultiplegenomes.RAST.CDS.1548 or Aeromonas_bestiarum_S14_bc14__testmultiplegenomes.RAST.CDS.3108) or Aeromonas_bestiarum_S14_bc14__testmultiplegenomes.RAST.CDS.1362

46. ATP thymidine 5 phosphotransferase, EC 2.7.1.21
   ATP + Thymidine -> H+ + ADP + DTMP  (cytosol)
   Genes: Aeromonas_bestiarum_S14_bc14__testmultiplegenomes.RAST.CDS.2510

47. 2 Deoxyuridine 5 monophosphate phosphohydrolase, EC 3.1.3.5
   H2O + DUMP -> Phosphate + Deoxyuridine  (cytosol)
   Genes: Aeromonas_bestiarum_S14_bc14__testmultiplegenomes.RAST.CDS.1362 or Aeromonas_bestiarum_S14_bc14__testmultiplegenomes.RAST.CDS.1362 or (Aeromonas_bestiarum_S14_bc14__testmultiplegenomes.RAST.CDS.1548 or Aeromonas_bestiarum_S14_bc14__testmultiplegenomes.RAST.CDS.3890 or Aeromonas_bestiarum_S14_bc14__testmultiplegenomes.RAST.CDS.3108) or (Aeromonas_bestiarum_S14_bc14__testmultiplegenomes.RAST.CDS.1362 or Aeromonas_bestiarum_S14_bc14__testmultiplegenomes.RAST.CDS.3559 or Aeromonas_bestiarum_S14_bc14__testmultiplegenomes.RAST.CDS.516)

48. ATP deoxyuridine 5 phosphotransferase, EC 2.7.1.21
   ATP + Deoxyuridine -> H+ + ADP + DUMP  (cytosol)
   Genes: Aeromonas_bestiarum_S14_bc14__testmultiplegenomes.RAST.CDS.2510

49. Uridine triphosphate pyrophosphohydrolase, EC 3.6.1.19, 3.6.1.8
   H2O + UTP -> 2 H+ + Diphosphate + UMP  (cytosol)
   Genes: Aeromonas_bestiarum_S14_bc14__testmultiplegenomes.RAST.CDS.1355

50. 2 Deoxyuridine 5 triphosphate oxydized thioredoxin 2 oxidoreductase, EC 1.17.4.2
   UTP + Reduced thioredoxin -> H2O + DUTP + Oxidized thioredoxin  (cytosol)
   Genes: Aeromonas_bestiarum_S14_bc14__testmultiplegenomes.RAST.CDS.1812

51. Cytidine 5 monophosphate phosphohydrolase, EC 3.1.3.5, 3.1.3.91
   H2O + CMP -> Phosphate + Cytidine  (cytosol)
   Genes: (Aeromonas_bestiarum_S14_bc14__testmultiplegenomes.RAST.CDS.3559 or Aeromonas_bestiarum_S14_bc14__testmultiplegenomes.RAST.CDS.1362 or Aeromonas_bestiarum_S14_bc14__testmultiplegenomes.RAST.CDS.516) or (Aeromonas_bestiarum_S14_bc14__testmultiplegenomes.RAST.CDS.3108 or Aeromonas_bestiarum_S14_bc14__testmultiplegenomes.RAST.CDS.1548 or Aeromonas_bestiarum_S14_bc14__testmultiplegenomes.RAST.CDS.3890) or Aeromonas_bestiarum_S14_bc14__testmultiplegenomes.RAST.CDS.1362

52. ATP cytidine 5 phosphotransferase, EC 2.7.1.-, 2.7.1.213, 2.7.1.48
   ATP + Cytidine -> H+ + ADP + CMP  (cytosol)
   Genes: Aeromonas_bestiarum_S14_bc14__testmultiplegenomes.RAST.CDS.2821

53. GTP cytidine 5 phosphotransferase, EC 2.7.1.-, 2.7.1.48
   GTP + Cytidine -> H+ + GDP + CMP  (cytosol)
   Genes: Aeromonas_bestiarum_S14_bc14__testmultiplegenomes.RAST.CDS.2821

54. Cytidine aminohydrolase, EC 3.5.4.5
   H2O + H+ + Cytidine -> Ammonium + Uridine  (cytosol)
   Genes: Aeromonas_bestiarum_S14_bc14__testmultiplegenomes.RAST.CDS.3132

55. ATP CMP phosphotransferase, EC 2.7.4.14, 2.7.4.25
   ATP + H+ + CMP <-> ADP + CDP  (cytosol)
   Genes: Aeromonas_bestiarum_S14_bc14__testmultiplegenomes.RAST.CDS.2495

56. 2 Deoxycytidine diphosphate oxidized thioredoxin 2 oxidoreductase, EC 1.17.4.1
   CDP + Reduced thioredoxin -> H2O + DCDP + Oxidized thioredoxin  (cytosol)
   Genes: Aeromonas_bestiarum_S14_bc14__testmultiplegenomes.RAST.CDS.2929 or Aeromonas_bestiarum_S14_bc14__testmultiplegenomes.RAST.CDS.2928

57. hydrogen carbonate L glutamine amido ligase ADP forming carbamate phosphorylating, EC 6.3.5.5
   2 ATP + H2O + L-Glutamine + Bicarbonate -> 2 H+ + 2 ADP + Phosphate + L-Glutamate + Carbamoyl phosphate  (cytosol)
   Genes: Aeromonas_bestiarum_S14_bc14__testmultiplegenomes.RAST.CDS.3391 and Aeromonas_bestiarum_S14_bc14__testmultiplegenomes.RAST.CDS.3392

58. carbamoyl phosphate L aspartate carbamoyltransferase, EC 2.1.3.2
   Carbamoyl phosphate + L-Aspartate -> H+ + Phosphate + N-Carbamoyl-L-aspartate  (cytosol)
   Genes: Aeromonas_bestiarum_S14_bc14__testmultiplegenomes.RAST.CDS.336 or Aeromonas_bestiarum_S14_bc14__testmultiplegenomes.RAST.CDS.337

59. S dihydroorotate amidohydrolase, EC 3.5.2.3
   H2O + dhor_S <-> H+ + N-Carbamoyl-L-aspartate  (cytosol)
   Genes: Aeromonas_bestiarum_S14_bc14__testmultiplegenomes.RAST.CDS.3261

60. 5 Methylcytosine aminohydrolase, EC 3.5.4.1
   H2O + H+ + 5mtc -> Ammonium + Thymine  (cytosol)
   Genes: Aeromonas_bestiarum_S14_bc14__testmultiplegenomes.RAST.CDS.532

61. 2 Deoxycytidine 5 monophosphate phosphohydrolase, EC 3.1.3.-, 3.1.3.5
   H2O + DCMP -> Phosphate + Deoxycytidine  (cytosol)
   Genes: Aeromonas_bestiarum_S14_bc14__testmultiplegenomes.RAST.CDS.1362 or (Aeromonas_bestiarum_S14_bc14__testmultiplegenomes.RAST.CDS.3108 or Aeromonas_bestiarum_S14_bc14__testmultiplegenomes.RAST.CDS.1548 or Aeromonas_bestiarum_S14_bc14__testmultiplegenomes.RAST.CDS.3890) or (Aeromonas_bestiarum_S14_bc14__testmultiplegenomes.RAST.CDS.3559 or Aeromonas_bestiarum_S14_bc14__testmultiplegenomes.RAST.CDS.1362 or Aeromonas_bestiarum_S14_bc14__testmultiplegenomes.RAST.CDS.516)

62. Deoxycytidine aminohydrolase, EC 3.5.4.14, 3.5.4.5
   H2O + H+ + Deoxycytidine -> Ammonium + Deoxyuridine  (cytosol)
   Genes: Aeromonas_bestiarum_S14_bc14__testmultiplegenomes.RAST.CDS.3132

63. Orotidine 5 phosphate diphosphate phospho alpha D ribosyl transferase, EC 2.4.2.10
   5-Phospho-alpha-D-ribose 1-diphosphate + Orotate -> H+ + Diphosphate + Orotidine 5'-phosphate  (cytosol)
   Genes: Aeromonas_bestiarum_S14_bc14__testmultiplegenomes.RAST.CDS.442

64. orotidine 5 phosphate carboxy lyase UMP forming, EC 4.1.1.23
   H+ + Orotidine 5'-phosphate -> CO2 + UMP  (cytosol)
   Genes: Aeromonas_bestiarum_S14_bc14__testmultiplegenomes.RAST.CDS.2500

65. ATP pseudouridine 5 phosphotransferase, EC 2.7.1.83
   ATP + psdurdn -> H+ + ADP + Pseudouridine 5 phosphate  (cytosol)
   Genes: Aeromonas_bestiarum_S14_bc14__testmultiplegenomes.RAST.CDS.4137

66. 2 3 Cyclic UMP 3 nucleotidohydrolase, EC 3.1.4.16
   H2O + 2',3'-Cyclic UMP -> H+ + 3 UMP  (cytosol)
   Genes: Aeromonas_bestiarum_S14_bc14__testmultiplegenomes.RAST.CDS.1067

67. 2 3 Cyclic CMP 3 nucleotidohydrolase, EC 3.1.4.16
   H2O + 2',3'-Cyclic CMP -> H+ + 3 CMP  (cytosol)
   Genes: Aeromonas_bestiarum_S14_bc14__testmultiplegenomes.RAST.CDS.1067

68. NADPH oxidized thioredoxin oxidoreductase, EC 1.6.4.5, 1.8.1.9
   NADP+ + Reduced thioredoxin -> H+ + NADPH + Oxidized thioredoxin  (cytosol)
   Genes: Aeromonas_bestiarum_S14_bc14__testmultiplegenomes.RAST.CDS.3168

69. 2 Deoxyuridine 5 diphosphate oxidized thioredoxin 2 oxidoreductase, EC 1.17.4.1
   UDP + Reduced thioredoxin -> H2O + DUDP + Oxidized thioredoxin  (cytosol)
   Genes: Aeromonas_bestiarum_S14_bc14__testmultiplegenomes.RAST.CDS.2929 or Aeromonas_bestiarum_S14_bc14__testmultiplegenomes.RAST.CDS.2928

70. 3 hydroxypropionate NADP plus oxidoreductase, EC 1.1.1.-, 1.1.1.298
   NADP+ + 3-Hydroxypropanoate <-> H+ + NADPH + Malonate semialdehyde  (cytosol)
   Genes: Aeromonas_bestiarum_S14_bc14__testmultiplegenomes.RAST.CDS.1002